L-arginine biosynthesis in Sphaerospermopsis reniformis

Class: Amino-acid biosynthesis. Proteins placed by automatic annotation (unreviewed entries).

Sub-pathway: N(2)-acetyl-L-ornithine from L-glutamate
Step 1 of 4: amino-acid N-acetyltransferase (EC 2.3.1.1); glutamate N-acetyltransferase (EC 2.3.1.35). Genes: argJ (SR1949_52780, A0A480ADB3)
  L-glutamate + acetyl-CoA = N-acetyl-L-glutamate + CoA + H(+) [RHEA:24292]
  N(2)-acetyl-L-ornithine + L-glutamate = N-acetyl-L-glutamate + L-ornithine [RHEA:15349]
Step 2 of 4: acetylglutamate kinase (EC 2.7.2.8). Genes: argB (SR1949_32300, A0A480A2U1)
  N-acetyl-L-glutamate + ATP = N-acetyl-L-glutamyl 5-phosphate + ADP [RHEA:14629]
Step 3 of 4: N-acetyl-gamma-glutamyl-phosphate reductase (EC 1.2.1.38). Genes: argC (SR1949_23820, A0A480A4V8)
  N-acetyl-L-glutamate 5-semialdehyde + phosphate + NADP(+) = N-acetyl-L-glutamyl 5-phosphate + NADPH + H(+) [RHEA:21588]
Step 4 of 4: acetylornithine transaminase (EC 2.6.1.11). Genes: argD (SR1949_03500, A0A479ZVF8)
  N(2)-acetyl-L-ornithine + 2-oxoglutarate = N-acetyl-L-glutamate 5-semialdehyde + L-glutamate [RHEA:18049]

Sub-pathway: carbamoyl phosphate from bicarbonate
Step 1 of 1: carbamoyl-phosphate synthase (glutamine-hydrolyzing) (EC 6.3.5.5). Genes: carA (SR1949_30620, A0A479ZZ87)
  hydrogencarbonate + L-glutamine + 2 ATP + H2O = carbamoyl phosphate + L-glutamate + 2 ADP + phosphate + 2 H(+) [RHEA:18633]
  L-glutamine + H2O = L-glutamate + NH4(+) [RHEA:15889]
Step 1 of 1: carbamoyl-phosphate synthase (glutamine-hydrolyzing) (EC 6.3.5.5); carbamoyl-phosphate synthase (ammonia) (EC 6.3.4.16). Genes: carB (SR1949_21700, A0A480A030)
  hydrogencarbonate + L-glutamine + 2 ATP + H2O = carbamoyl phosphate + L-glutamate + 2 ADP + phosphate + 2 H(+) [RHEA:18633]
  hydrogencarbonate + NH4(+) + 2 ATP = carbamoyl phosphate + 2 ADP + phosphate + 2 H(+) [RHEA:18029]

Sub-pathway: L-arginine from L-ornithine and carbamoyl phosphate
Step 2 of 3: argininosuccinate synthase (EC 6.3.4.5). Genes: argG (SR1949_38480, A0A480A1J0)
  L-citrulline + L-aspartate + ATP = 2-(N(omega)-L-arginino)succinate + AMP + diphosphate + H(+) [RHEA:10932]
Step 3 of 3: argininosuccinate lyase (EC 4.3.2.1). Genes: argH (SR1949_46380, A0A480A8Q4)
  2-(N(omega)-L-arginino)succinate = fumarate + L-arginine [RHEA:24020]
